Reactions with no subsystem in Rhodotorula toruloides (part 15 of 17)
Subsystem of IMPORTMODELS (hanpo-GEM), a genome-scale metabolic model of Rhodotorula toruloides. It holds 2946 reactions and 324 genes.

reaction | equation | compartment | EC | gene rule | PMID
1-phosphatidyl-1D-myo-inositol (1-18:0, 2-16:1) SLIME rxn | 1-phosphatidyl-1D-myo-inositol (1-18:0, 2-16:1) → 0.83706 1-phosphatidyl-1D-myo-inositol backbone + 0.2544 C16:1 chain + 0.28448 C18:0 chain | cytoplasm | - | - | -
1-phosphatidyl-1D-myo-inositol 3-phosphate (1-18:1, 2-16:1) SLIME rxn | 1-phosphatidyl-1D-myo-inositol 3-phosphate (1-18:1, 2-16:1) → 0.83504 1-phosphatidyl-1D-myo-inositol backbone + 0.2544 C16:1 chain + 0.28246 C18:1 chain | cytoplasm | - | - | -
1-phosphatidyl-1D-myo-inositol (1-18:1, 2-16:1) SLIME rxn | 1-phosphatidyl-1D-myo-inositol (1-18:1, 2-16:1) → 0.83504 1-phosphatidyl-1D-myo-inositol backbone + 0.2544 C16:1 chain + 0.28246 C18:1 chain | cytoplasm | - | - | -
1-phosphatidyl-1D-myo-inositol 3-phosphate (1-16:0, 2-18:1) SLIME rxn | 1-phosphatidyl-1D-myo-inositol 3-phosphate (1-16:0, 2-18:1) → 0.83706 1-phosphatidyl-1D-myo-inositol backbone + 0.25642 C16:0 chain + 0.28246 C18:1 chain | cytoplasm | - | - | -
1-phosphatidyl-1D-myo-inositol (1-16:0, 2-18:1) SLIME rxn | 1-phosphatidyl-1D-myo-inositol (1-16:0, 2-18:1) → 0.83706 1-phosphatidyl-1D-myo-inositol backbone + 0.25642 C16:0 chain + 0.28246 C18:1 chain | cytoplasm | - | - | -
1-phosphatidyl-1D-myo-inositol 3-phosphate (1-16:1, 2-18:1) SLIME rxn | 1-phosphatidyl-1D-myo-inositol 3-phosphate (1-16:1, 2-18:1) → 0.83504 1-phosphatidyl-1D-myo-inositol backbone + 0.2544 C16:1 chain + 0.28246 C18:1 chain | cytoplasm | - | - | -
1-phosphatidyl-1D-myo-inositol (1-16:1, 2-18:1) SLIME rxn | 1-phosphatidyl-1D-myo-inositol (1-16:1, 2-18:1) → 0.83504 1-phosphatidyl-1D-myo-inositol backbone + 0.2544 C16:1 chain + 0.28246 C18:1 chain | cytoplasm | - | - | -
1-phosphatidyl-1D-myo-inositol 3-phosphate (1-18:0, 2-18:1) SLIME rxn | 1-phosphatidyl-1D-myo-inositol 3-phosphate (1-18:0, 2-18:1) → 0.86512 1-phosphatidyl-1D-myo-inositol backbone + 0.28448 C18:0 chain + 0.28246 C18:1 chain | cytoplasm | - | - | -
1-phosphatidyl-1D-myo-inositol (1-18:0, 2-18:1) SLIME rxn | 1-phosphatidyl-1D-myo-inositol (1-18:0, 2-18:1) → 0.86512 1-phosphatidyl-1D-myo-inositol backbone + 0.28448 C18:0 chain + 0.28246 C18:1 chain | cytoplasm | - | - | -
1-phosphatidyl-1D-myo-inositol 3-phosphate (1-18:1, 2-18:1) SLIME rxn | 1-phosphatidyl-1D-myo-inositol 3-phosphate (1-18:1, 2-18:1) → 0.8631 1-phosphatidyl-1D-myo-inositol backbone + 0.56492 C18:1 chain | cytoplasm | - | - | -
1-phosphatidyl-1D-myo-inositol (1-18:1, 2-18:1) SLIME rxn | 1-phosphatidyl-1D-myo-inositol (1-18:1, 2-18:1) → 0.8631 1-phosphatidyl-1D-myo-inositol backbone + 0.56492 C18:1 chain | cytoplasm | - | - | -
cardiolipin (1-16:0, 2-16:1, 3-16:1, 4-16:1) SLIME rxn | cardiolipin (1-16:0, 2-16:1, 3-16:1, 4-16:1) [mitochondrial membrane] → 1.3478 cardiolipin backbone [mitochondrial membrane] + 0.25642 C16:0 chain [cytoplasm] + 0.7632 C16:1 chain [cytoplasm] | several | - | - | -
cardiolipin (1-16:0, 2-16:1, 3-18:1, 4-16:1) SLIME rxn | cardiolipin (1-16:0, 2-16:1, 3-18:1, 4-16:1) [mitochondrial membrane] → 1.3758 cardiolipin backbone [mitochondrial membrane] + 0.25642 C16:0 chain [cytoplasm] + 0.5088 C16:1 chain [cytoplasm] + 0.28246 C18:1 chain [cytoplasm] | several | - | - | -
cardiolipin (1-16:0, 2-16:1, 3-16:1, 4-18:1) SLIME rxn | cardiolipin (1-16:0, 2-16:1, 3-16:1, 4-18:1) [mitochondrial membrane] → 1.3758 cardiolipin backbone [mitochondrial membrane] + 0.25642 C16:0 chain [cytoplasm] + 0.5088 C16:1 chain [cytoplasm] + 0.28246 C18:1 chain [cytoplasm] | several | - | - | -
cardiolipin (1-16:1, 2-16:1, 3-16:0, 4-16:1) SLIME rxn | cardiolipin (1-16:1, 2-16:1, 3-16:0, 4-16:1) [mitochondrial membrane] → 1.3478 cardiolipin backbone [mitochondrial membrane] + 0.25642 C16:0 chain [cytoplasm] + 0.7632 C16:1 chain [cytoplasm] | several | - | - | -
cardiolipin (1-16:1, 2-16:1, 3-16:1, 4-16:1) SLIME rxn | cardiolipin (1-16:1, 2-16:1, 3-16:1, 4-16:1) [mitochondrial membrane] → 1.3457 cardiolipin backbone [mitochondrial membrane] + 1.0176 C16:1 chain [cytoplasm] | several | - | - | -
cardiolipin (1-16:1, 2-16:1, 3-18:0, 4-16:1) SLIME rxn | cardiolipin (1-16:1, 2-16:1, 3-18:0, 4-16:1) [mitochondrial membrane] → 1.3758 cardiolipin backbone [mitochondrial membrane] + 0.7632 C16:1 chain [cytoplasm] + 0.28448 C18:0 chain [cytoplasm] | several | - | - | -
cardiolipin (1-16:1, 2-16:1, 3-18:1, 4-16:1) SLIME rxn | cardiolipin (1-16:1, 2-16:1, 3-18:1, 4-16:1) [mitochondrial membrane] → 1.3738 cardiolipin backbone [mitochondrial membrane] + 0.7632 C16:1 chain [cytoplasm] + 0.28246 C18:1 chain [cytoplasm] | several | - | - | -
cardiolipin (1-16:1, 2-16:1, 3-16:0, 4-18:1) SLIME rxn | cardiolipin (1-16:1, 2-16:1, 3-16:0, 4-18:1) [mitochondrial membrane] → 1.3758 cardiolipin backbone [mitochondrial membrane] + 0.25642 C16:0 chain [cytoplasm] + 0.5088 C16:1 chain [cytoplasm] + 0.28246 C18:1 chain [cytoplasm] | several | - | - | -
cardiolipin (1-16:1, 2-16:1, 3-16:1, 4-18:1) SLIME rxn | cardiolipin (1-16:1, 2-16:1, 3-16:1, 4-18:1) [mitochondrial membrane] → 1.3738 cardiolipin backbone [mitochondrial membrane] + 0.7632 C16:1 chain [cytoplasm] + 0.28246 C18:1 chain [cytoplasm] | several | - | - | -
cardiolipin (1-18:0, 2-16:1, 3-16:1, 4-16:1) SLIME rxn | cardiolipin (1-18:0, 2-16:1, 3-16:1, 4-16:1) [mitochondrial membrane] → 1.3758 cardiolipin backbone [mitochondrial membrane] + 0.7632 C16:1 chain [cytoplasm] + 0.28448 C18:0 chain [cytoplasm] | several | - | - | -
cardiolipin (1-18:0, 2-16:1, 3-18:1, 4-16:1) SLIME rxn | cardiolipin (1-18:0, 2-16:1, 3-18:1, 4-16:1) [mitochondrial membrane] → 1.4039 cardiolipin backbone [mitochondrial membrane] + 0.5088 C16:1 chain [cytoplasm] + 0.28448 C18:0 chain [cytoplasm] + 0.28246 C18:1 chain [cytoplasm] | several | - | - | -
cardiolipin (1-18:0, 2-16:1, 3-16:1, 4-18:1) SLIME rxn | cardiolipin (1-18:0, 2-16:1, 3-16:1, 4-18:1) [mitochondrial membrane] → 1.4039 cardiolipin backbone [mitochondrial membrane] + 0.5088 C16:1 chain [cytoplasm] + 0.28448 C18:0 chain [cytoplasm] + 0.28246 C18:1 chain [cytoplasm] | several | - | - | -
cardiolipin (1-18:1, 2-16:1, 3-16:0, 4-16:1) SLIME rxn | cardiolipin (1-18:1, 2-16:1, 3-16:0, 4-16:1) [mitochondrial membrane] → 1.3758 cardiolipin backbone [mitochondrial membrane] + 0.25642 C16:0 chain [cytoplasm] + 0.5088 C16:1 chain [cytoplasm] + 0.28246 C18:1 chain [cytoplasm] | several | - | - | -
cardiolipin (1-18:1, 2-16:1, 3-16:1, 4-16:1) SLIME rxn | cardiolipin (1-18:1, 2-16:1, 3-16:1, 4-16:1) [mitochondrial membrane] → 1.3738 cardiolipin backbone [mitochondrial membrane] + 0.7632 C16:1 chain [cytoplasm] + 0.28246 C18:1 chain [cytoplasm] | several | - | - | -
cardiolipin (1-18:1, 2-16:1, 3-18:0, 4-16:1) SLIME rxn | cardiolipin (1-18:1, 2-16:1, 3-18:0, 4-16:1) [mitochondrial membrane] → 1.4039 cardiolipin backbone [mitochondrial membrane] + 0.5088 C16:1 chain [cytoplasm] + 0.28448 C18:0 chain [cytoplasm] + 0.28246 C18:1 chain [cytoplasm] | several | - | - | -
cardiolipin (1-18:1, 2-16:1, 3-18:1, 4-16:1) SLIME rxn | cardiolipin (1-18:1, 2-16:1, 3-18:1, 4-16:1) [mitochondrial membrane] → 1.4019 cardiolipin backbone [mitochondrial membrane] + 0.5088 C16:1 chain [cytoplasm] + 0.56492 C18:1 chain [cytoplasm] | several | - | - | -
cardiolipin (1-18:1, 2-16:1, 3-16:0, 4-18:1) SLIME rxn | cardiolipin (1-18:1, 2-16:1, 3-16:0, 4-18:1) [mitochondrial membrane] → 1.4039 cardiolipin backbone [mitochondrial membrane] + 0.25642 C16:0 chain [cytoplasm] + 0.2544 C16:1 chain [cytoplasm] + 0.56492 C18:1 chain [cytoplasm] | several | - | - | -
cardiolipin (1-18:1, 2-16:1, 3-16:1, 4-18:1) SLIME rxn | cardiolipin (1-18:1, 2-16:1, 3-16:1, 4-18:1) [mitochondrial membrane] → 1.4019 cardiolipin backbone [mitochondrial membrane] + 0.5088 C16:1 chain [cytoplasm] + 0.56492 C18:1 chain [cytoplasm] | several | - | - | -
cardiolipin (1-16:0, 2-18:1, 3-16:1, 4-16:1) SLIME rxn | cardiolipin (1-16:0, 2-18:1, 3-16:1, 4-16:1) [mitochondrial membrane] → 1.3758 cardiolipin backbone [mitochondrial membrane] + 0.25642 C16:0 chain [cytoplasm] + 0.5088 C16:1 chain [cytoplasm] + 0.28246 C18:1 chain [cytoplasm] | several | - | - | -
cardiolipin (1-16:0, 2-18:1, 3-18:1, 4-16:1) SLIME rxn | cardiolipin (1-16:0, 2-18:1, 3-18:1, 4-16:1) [mitochondrial membrane] → 1.4039 cardiolipin backbone [mitochondrial membrane] + 0.25642 C16:0 chain [cytoplasm] + 0.2544 C16:1 chain [cytoplasm] + 0.56492 C18:1 chain [cytoplasm] | several | - | - | -
cardiolipin (1-16:0, 2-18:1, 3-16:1, 4-18:1) SLIME rxn | cardiolipin (1-16:0, 2-18:1, 3-16:1, 4-18:1) [mitochondrial membrane] → 1.4039 cardiolipin backbone [mitochondrial membrane] + 0.25642 C16:0 chain [cytoplasm] + 0.2544 C16:1 chain [cytoplasm] + 0.56492 C18:1 chain [cytoplasm] | several | - | - | -
cardiolipin (1-16:1, 2-18:1, 3-16:0, 4-16:1) SLIME rxn | cardiolipin (1-16:1, 2-18:1, 3-16:0, 4-16:1) [mitochondrial membrane] → 1.3758 cardiolipin backbone [mitochondrial membrane] + 0.25642 C16:0 chain [cytoplasm] + 0.5088 C16:1 chain [cytoplasm] + 0.28246 C18:1 chain [cytoplasm] | several | - | - | -
cardiolipin (1-16:1, 2-18:1, 3-16:1, 4-16:1) SLIME rxn | cardiolipin (1-16:1, 2-18:1, 3-16:1, 4-16:1) [mitochondrial membrane] → 1.3738 cardiolipin backbone [mitochondrial membrane] + 0.7632 C16:1 chain [cytoplasm] + 0.28246 C18:1 chain [cytoplasm] | several | - | - | -
cardiolipin (1-16:1, 2-18:1, 3-18:0, 4-16:1) SLIME rxn | cardiolipin (1-16:1, 2-18:1, 3-18:0, 4-16:1) [mitochondrial membrane] → 1.4039 cardiolipin backbone [mitochondrial membrane] + 0.5088 C16:1 chain [cytoplasm] + 0.28448 C18:0 chain [cytoplasm] + 0.28246 C18:1 chain [cytoplasm] | several | - | - | -
cardiolipin (1-16:1, 2-18:1, 3-18:1, 4-16:1) SLIME rxn | cardiolipin (1-16:1, 2-18:1, 3-18:1, 4-16:1) [mitochondrial membrane] → 1.4019 cardiolipin backbone [mitochondrial membrane] + 0.5088 C16:1 chain [cytoplasm] + 0.56492 C18:1 chain [cytoplasm] | several | - | - | -
cardiolipin (1-16:1, 2-18:1, 3-16:0, 4-18:1) SLIME rxn | cardiolipin (1-16:1, 2-18:1, 3-16:0, 4-18:1) [mitochondrial membrane] → 1.4039 cardiolipin backbone [mitochondrial membrane] + 0.25642 C16:0 chain [cytoplasm] + 0.2544 C16:1 chain [cytoplasm] + 0.56492 C18:1 chain [cytoplasm] | several | - | - | -
cardiolipin (1-16:1, 2-18:1, 3-16:1, 4-18:1) SLIME rxn | cardiolipin (1-16:1, 2-18:1, 3-16:1, 4-18:1) [mitochondrial membrane] → 1.4019 cardiolipin backbone [mitochondrial membrane] + 0.5088 C16:1 chain [cytoplasm] + 0.56492 C18:1 chain [cytoplasm] | several | - | - | -
cardiolipin (1-18:1, 2-18:1, 3-16:0, 4-16:1) SLIME rxn | cardiolipin (1-18:1, 2-18:1, 3-16:0, 4-16:1) [mitochondrial membrane] → 1.4039 cardiolipin backbone [mitochondrial membrane] + 0.25642 C16:0 chain [cytoplasm] + 0.2544 C16:1 chain [cytoplasm] + 0.56492 C18:1 chain [cytoplasm] | several | - | - | -
cardiolipin (1-18:1, 2-18:1, 3-16:1, 4-16:1) SLIME rxn | cardiolipin (1-18:1, 2-18:1, 3-16:1, 4-16:1) [mitochondrial membrane] → 1.4019 cardiolipin backbone [mitochondrial membrane] + 0.5088 C16:1 chain [cytoplasm] + 0.56492 C18:1 chain [cytoplasm] | several | - | - | -
cardiolipin (1-18:1, 2-18:1, 3-18:0, 4-16:1) SLIME rxn | cardiolipin (1-18:1, 2-18:1, 3-18:0, 4-16:1) [mitochondrial membrane] → 1.4319 cardiolipin backbone [mitochondrial membrane] + 0.2544 C16:1 chain [cytoplasm] + 0.28448 C18:0 chain [cytoplasm] + 0.56492 C18:1 chain [cytoplasm] | several | - | - | -
cardiolipin (1-18:1, 2-18:1, 3-18:1, 4-16:1) SLIME rxn | cardiolipin (1-18:1, 2-18:1, 3-18:1, 4-16:1) [mitochondrial membrane] → 1.4299 cardiolipin backbone [mitochondrial membrane] + 0.2544 C16:1 chain [cytoplasm] + 0.84738 C18:1 chain [cytoplasm] | several | - | - | -
cardiolipin (1-18:1, 2-18:1, 3-16:1, 4-18:1) SLIME rxn | cardiolipin (1-18:1, 2-18:1, 3-16:1, 4-18:1) [mitochondrial membrane] → 1.4299 cardiolipin backbone [mitochondrial membrane] + 0.2544 C16:1 chain [cytoplasm] + 0.84738 C18:1 chain [cytoplasm] | several | - | - | -
cardiolipin (1-16:0, 2-16:1, 3-18:1, 4-18:1) SLIME rxn | cardiolipin (1-16:0, 2-16:1, 3-18:1, 4-18:1) [mitochondrial membrane] → 1.4039 cardiolipin backbone [mitochondrial membrane] + 0.25642 C16:0 chain [cytoplasm] + 0.2544 C16:1 chain [cytoplasm] + 0.56492 C18:1 chain [cytoplasm] | several | - | - | -
cardiolipin (1-16:1, 2-16:1, 3-18:1, 4-18:1) SLIME rxn | cardiolipin (1-16:1, 2-16:1, 3-18:1, 4-18:1) [mitochondrial membrane] → 1.4019 cardiolipin backbone [mitochondrial membrane] + 0.5088 C16:1 chain [cytoplasm] + 0.56492 C18:1 chain [cytoplasm] | several | - | - | -
cardiolipin (1-18:0, 2-16:1, 3-18:1, 4-18:1) SLIME rxn | cardiolipin (1-18:0, 2-16:1, 3-18:1, 4-18:1) [mitochondrial membrane] → 1.4319 cardiolipin backbone [mitochondrial membrane] + 0.2544 C16:1 chain [cytoplasm] + 0.28448 C18:0 chain [cytoplasm] + 0.56492 C18:1 chain [cytoplasm] | several | - | - | -
cardiolipin (1-18:1, 2-16:1, 3-18:1, 4-18:1) SLIME rxn | cardiolipin (1-18:1, 2-16:1, 3-18:1, 4-18:1) [mitochondrial membrane] → 1.4299 cardiolipin backbone [mitochondrial membrane] + 0.2544 C16:1 chain [cytoplasm] + 0.84738 C18:1 chain [cytoplasm] | several | - | - | -
cardiolipin (1-16:0, 2-18:1, 3-18:1, 4-18:1) SLIME rxn | cardiolipin (1-16:0, 2-18:1, 3-18:1, 4-18:1) [mitochondrial membrane] → 1.4319 cardiolipin backbone [mitochondrial membrane] + 0.25642 C16:0 chain [cytoplasm] + 0.84738 C18:1 chain [cytoplasm] | several | - | - | -
cardiolipin (1-16:1, 2-18:1, 3-18:1, 4-18:1) SLIME rxn | cardiolipin (1-16:1, 2-18:1, 3-18:1, 4-18:1) [mitochondrial membrane] → 1.4299 cardiolipin backbone [mitochondrial membrane] + 0.2544 C16:1 chain [cytoplasm] + 0.84738 C18:1 chain [cytoplasm] | several | - | - | -
cardiolipin (1-16:0, 2-16:1, 3-16:0, 4-16:1) SLIME rxn | cardiolipin (1-16:0, 2-16:1, 3-16:0, 4-16:1) [mitochondrial membrane] → 1.3498 cardiolipin backbone [mitochondrial membrane] + 0.51284 C16:0 chain [cytoplasm] + 0.5088 C16:1 chain [cytoplasm] | several | - | - | -
cardiolipin (1-16:0, 2-16:1, 3-18:0, 4-16:1) SLIME rxn | cardiolipin (1-16:0, 2-16:1, 3-18:0, 4-16:1) [mitochondrial membrane] → 1.3778 cardiolipin backbone [mitochondrial membrane] + 0.25642 C16:0 chain [cytoplasm] + 0.5088 C16:1 chain [cytoplasm] + 0.28448 C18:0 chain [cytoplasm] | several | - | - | -
cardiolipin (1-16:0, 2-16:1, 3-16:0, 4-18:1) SLIME rxn | cardiolipin (1-16:0, 2-16:1, 3-16:0, 4-18:1) [mitochondrial membrane] → 1.3778 cardiolipin backbone [mitochondrial membrane] + 0.51284 C16:0 chain [cytoplasm] + 0.2544 C16:1 chain [cytoplasm] + 0.28246 C18:1 chain [cytoplasm] | several | - | - | -
cardiolipin (1-18:0, 2-16:1, 3-16:0, 4-16:1) SLIME rxn | cardiolipin (1-18:0, 2-16:1, 3-16:0, 4-16:1) [mitochondrial membrane] → 1.3778 cardiolipin backbone [mitochondrial membrane] + 0.25642 C16:0 chain [cytoplasm] + 0.5088 C16:1 chain [cytoplasm] + 0.28448 C18:0 chain [cytoplasm] | several | - | - | -
cardiolipin (1-18:0, 2-16:1, 3-18:0, 4-16:1) SLIME rxn | cardiolipin (1-18:0, 2-16:1, 3-18:0, 4-16:1) [mitochondrial membrane] → 1.4059 cardiolipin backbone [mitochondrial membrane] + 0.5088 C16:1 chain [cytoplasm] + 0.56896 C18:0 chain [cytoplasm] | several | - | - | -
cardiolipin (1-18:0, 2-16:1, 3-16:0, 4-18:1) SLIME rxn | cardiolipin (1-18:0, 2-16:1, 3-16:0, 4-18:1) [mitochondrial membrane] → 1.4059 cardiolipin backbone [mitochondrial membrane] + 0.25642 C16:0 chain [cytoplasm] + 0.2544 C16:1 chain [cytoplasm] + 0.28448 C18:0 chain [cytoplasm] + 0.28246 C18:1 chain [cytoplasm] | several | - | - | -
cardiolipin (1-16:0, 2-18:1, 3-16:0, 4-16:1) SLIME rxn | cardiolipin (1-16:0, 2-18:1, 3-16:0, 4-16:1) [mitochondrial membrane] → 1.3778 cardiolipin backbone [mitochondrial membrane] + 0.51284 C16:0 chain [cytoplasm] + 0.2544 C16:1 chain [cytoplasm] + 0.28246 C18:1 chain [cytoplasm] | several | - | - | -
cardiolipin (1-16:0, 2-18:1, 3-18:0, 4-16:1) SLIME rxn | cardiolipin (1-16:0, 2-18:1, 3-18:0, 4-16:1) [mitochondrial membrane] → 1.4059 cardiolipin backbone [mitochondrial membrane] + 0.25642 C16:0 chain [cytoplasm] + 0.2544 C16:1 chain [cytoplasm] + 0.28448 C18:0 chain [cytoplasm] + 0.28246 C18:1 chain [cytoplasm] | several | - | - | -
1-monoglyceride (16:1) SLIME rxn | 1-monoglyceride (16:1) [lipid particle] → 0.32848 1-monoglyceride backbone [lipid particle] + 0.2544 C16:1 chain [cytoplasm] | several | - | - | -
linoleate SLIME rxn | linoleate → 0.28044 C18:2 chain + 0.28145 fatty acid backbone | cytoplasm | - | - | -
linolenate SLIME rxn | linolenate → 0.27843 C18:3 chain + 0.27944 fatty acid backbone | cytoplasm | - | - | -
putrescine excretion | putrescine [cytoplasm] → putrescine [extracellular] | several | - | RHTO_05974 | - Closed in the default model.
putrescine transport | H+ [cytoplasm] + putrescine [extracellular] ⇌ H+ [extracellular] + putrescine [cytoplasm] | several | - | RHTO_00516 or RHTO_02184 or RHTO_06157 or RHTO_07644 | -
putrescine transport | H+ [vacuole] + putrescine [cytoplasm] ⇌ H+ [cytoplasm] + putrescine [vacuole] | several | - | RHTO_00516 or RHTO_02184 or RHTO_06157 or RHTO_07644 | -
phosphatidylinositol 4-kinase (1-18:2, 2-18:1), cell envelope | 1-phosphatidyl-1D-myo-inositol (1-18:2, 2-18:1) + ATP → 1-phosphatidyl-1D-myo-inositol 4-phosphate (1-18:2, 2-18:1) + H+ + ADP | cell envelope | - | RHTO_02338 or RHTO_02780 or RHTO_03971 | -
PI 4-P 5-kinase (1-18:2, 2-18:1), cell envelope | 1-phosphatidyl-1D-myo-inositol 4-phosphate (1-18:2, 2-18:1) + ATP → 1-phosphatidyl-1D-myo-inositol 4,5-bisphosphate (1-18:2, 2-18:1) + H+ + ADP | cell envelope | - | RHTO_00646 | -
PI 4,5-P2 phosphatase (1-18:2, 2-18:1), cell envelope | 1-phosphatidyl-1D-myo-inositol 4,5-bisphosphate (1-18:2, 2-18:1) + H2O → 1-phosphatidyl-1D-myo-inositol 4-phosphate (1-18:2, 2-18:1) + phosphate | cell envelope | - | RHTO_02964 | -
PI 4-P phosphatase (1-18:2, 2-18:1), cell envelope | 1-phosphatidyl-1D-myo-inositol 4-phosphate (1-18:2, 2-18:1) + H2O → 1-phosphatidyl-1D-myo-inositol (1-18:2, 2-18:1) + phosphate | cell envelope | - | RHTO_02964 | -
PI phospholipase B (1-18:2, 2-18:1), cell envelope | 1-phosphatidyl-1D-myo-inositol (1-18:2, 2-18:1) + H2O → 1-acylglycerophosphoinositol (18:2) + H+ + oleate | cell envelope | - | RHTO_04785 | -
LPI phospholipase B (18:2), cell envelope | 1-acylglycerophosphoinositol (18:2) + H2O → linoleate + sn-glycero-3-phosphoinositol + H+ | cell envelope | - | RHTO_04785 | -
1-phosphatidyl-1D-myo-inositol (1-18:2, 2-18:1) transport, ER membrane-cell envelope | 1-phosphatidyl-1D-myo-inositol (1-18:2, 2-18:1) [endoplasmic reticulum membrane] ⇌ 1-phosphatidyl-1D-myo-inositol (1-18:2, 2-18:1) [cell envelope] | several | - | - | -
1-phosphatidyl-1D-myo-inositol 4-phosphate (1-18:2, 2-18:1) transport, cell envelope-cytoplasm | 1-phosphatidyl-1D-myo-inositol 4-phosphate (1-18:2, 2-18:1) [cell envelope] ⇌ 1-phosphatidyl-1D-myo-inositol 4-phosphate (1-18:2, 2-18:1) [cytoplasm] | several | - | - | -
PI 4-P phosphatase (1-18:2, 2-18:1), cytoplasm | 1-phosphatidyl-1D-myo-inositol 4-phosphate (1-18:2, 2-18:1) + H2O → 1-phosphatidyl-1D-myo-inositol (1-18:2, 2-18:1) + phosphate | cytoplasm | - | RHTO_02964 | -
1-phosphatidyl-1D-myo-inositol (1-18:2, 2-18:1) transport, cytoplasm-ER membrane | 1-phosphatidyl-1D-myo-inositol (1-18:2, 2-18:1) [cytoplasm] ⇌ 1-phosphatidyl-1D-myo-inositol (1-18:2, 2-18:1) [endoplasmic reticulum membrane] | several | - | - | -
1-phosphatidyl-1D-myo-inositol (1-18:2, 2-18:1) transport, ER membrane-Golgi membrane | 1-phosphatidyl-1D-myo-inositol (1-18:2, 2-18:1) [endoplasmic reticulum membrane] ⇌ 1-phosphatidyl-1D-myo-inositol (1-18:2, 2-18:1) [Golgi membrane] | several | - | - | -
phosphatidylinositol 4-kinase (1-18:2, 2-18:1), Golgi membrane | 1-phosphatidyl-1D-myo-inositol (1-18:2, 2-18:1) + ATP → 1-phosphatidyl-1D-myo-inositol 4-phosphate (1-18:2, 2-18:1) + H+ + ADP | Golgi membrane | - | (RHTO_04987 and RHTO_02780) or RHTO_03971 | -
PI 4-P phosphatase (1-18:2, 2-18:1), Golgi membrane | 1-phosphatidyl-1D-myo-inositol 4-phosphate (1-18:2, 2-18:1) + H2O → 1-phosphatidyl-1D-myo-inositol (1-18:2, 2-18:1) + phosphate | Golgi membrane | - | RHTO_03093 or RHTO_06596 | -
1-phosphatidyl-1D-myo-inositol (1-18:2, 2-18:1) transport, ER membrane-vacuolar membrane | 1-phosphatidyl-1D-myo-inositol (1-18:2, 2-18:1) [endoplasmic reticulum membrane] ⇌ 1-phosphatidyl-1D-myo-inositol (1-18:2, 2-18:1) [vacuolar membrane] | several | - | - | -
phosphatidylinositol 4-kinase (1-18:2, 2-18:1), vacuolar membrane | 1-phosphatidyl-1D-myo-inositol (1-18:2, 2-18:1) + ATP → 1-phosphatidyl-1D-myo-inositol 4-phosphate (1-18:2, 2-18:1) + H+ + ADP | vacuolar membrane | - | RHTO_02338 | -
1-phosphatidyl-1D-myo-inositol (1-18:2, 2-18:1) transport, ER membrane-nucleus | 1-phosphatidyl-1D-myo-inositol (1-18:2, 2-18:1) [endoplasmic reticulum membrane] ⇌ 1-phosphatidyl-1D-myo-inositol (1-18:2, 2-18:1) [nucleus] | several | - | - | -
phosphatidylinositol 4-kinase (1-18:2, 2-18:1), nucleus | 1-phosphatidyl-1D-myo-inositol (1-18:2, 2-18:1) + ATP → 1-phosphatidyl-1D-myo-inositol 4-phosphate (1-18:2, 2-18:1) + ADP + H+ | nucleus | - | RHTO_02780 or RHTO_03971 | -
PI 4-P 5-kinase (1-18:2, 2-18:1), nucleus | 1-phosphatidyl-1D-myo-inositol 4-phosphate (1-18:2, 2-18:1) + ATP → 1-phosphatidyl-1D-myo-inositol 4,5-bisphosphate (1-18:2, 2-18:1) + ADP + H+ | nucleus | - | RHTO_00646 | -
PI 4,5-P2 phospholipase C (1-18:2, 2-18:1), nucleus | 1-phosphatidyl-1D-myo-inositol 4,5-bisphosphate (1-18:2, 2-18:1) + H2O → diglyceride (1-18:2, 2-18:1) + 1D-myo-inositol 1,4,5-trisphosphate + H+ | nucleus | - | RHTO_03876 | -
1-phosphatidyl-1D-myo-inositol 4,5-bisphosphate (1-18:2, 2-18:1) transport, nucleus-cytoplasm | 1-phosphatidyl-1D-myo-inositol 4,5-bisphosphate (1-18:2, 2-18:1) [nucleus] ⇌ 1-phosphatidyl-1D-myo-inositol 4,5-bisphosphate (1-18:2, 2-18:1) [cytoplasm] | several | - | - | -
PI 4,5-P2 phospholipase C (1-18:2, 2-18:1), cytoplasm | 1-phosphatidyl-1D-myo-inositol 4,5-bisphosphate (1-18:2, 2-18:1) + H2O → diglyceride (1-18:2, 2-18:1) + H+ + 1D-myo-inositol 1,4,5-trisphosphate | cytoplasm | - | RHTO_03876 | -
PI 4,5-P2 phosphatase (1-18:2, 2-18:1), cytoplasm | 1-phosphatidyl-1D-myo-inositol 4,5-bisphosphate (1-18:2, 2-18:1) + H2O → 1-phosphatidyl-1D-myo-inositol 4-phosphate (1-18:2, 2-18:1) + phosphate | cytoplasm | - | RHTO_02964 | -
1-phosphatidyl-1D-myo-inositol 4-phosphate (1-18:2, 2-18:1) SLIME rxn | 1-phosphatidyl-1D-myo-inositol 4-phosphate (1-18:2, 2-18:1) → 0.28044 C18:2 chain + 0.86108 1-phosphatidyl-1D-myo-inositol backbone + 0.28246 C18:1 chain | cytoplasm | - | - | -
1-phosphatidyl-1D-myo-inositol 4,5-bisphosphate (1-18:2, 2-18:1) transport, cell envelope-cytoplasm | 1-phosphatidyl-1D-myo-inositol 4,5-bisphosphate (1-18:2, 2-18:1) [cell envelope] ⇌ 1-phosphatidyl-1D-myo-inositol 4,5-bisphosphate (1-18:2, 2-18:1) [cytoplasm] | several | - | - | -
1-phosphatidyl-1D-myo-inositol 4,5-bisphosphate (1-18:2, 2-18:1) SLIME rxn | 1-phosphatidyl-1D-myo-inositol 4,5-bisphosphate (1-18:2, 2-18:1) → 0.28044 C18:2 chain + 0.86108 1-phosphatidyl-1D-myo-inositol backbone + 0.28246 C18:1 chain | cytoplasm | - | - | -
1-phosphatidyl-1D-myo-inositol (1-18:2, 2-18:1) SLIME rxn | 1-phosphatidyl-1D-myo-inositol (1-18:2, 2-18:1) → 0.28044 C18:2 chain + 0.86108 1-phosphatidyl-1D-myo-inositol backbone + 0.28246 C18:1 chain | cytoplasm | - | - | -
1-phosphatidyl-1D-myo-inositol 4-phosphate (1-18:2, 2-18:1) transport, cell envelope-ER membrane | 1-phosphatidyl-1D-myo-inositol 4-phosphate (1-18:2, 2-18:1) [cell envelope] ⇌ 1-phosphatidyl-1D-myo-inositol 4-phosphate (1-18:2, 2-18:1) [endoplasmic reticulum membrane] | several | - | - | -
PI 4-P phosphatase (1-18:2, 2-18:1), ER membrane | 1-phosphatidyl-1D-myo-inositol 4-phosphate (1-18:2, 2-18:1) + H2O → 1-phosphatidyl-1D-myo-inositol (1-18:2, 2-18:1) + phosphate | endoplasmic reticulum membrane | - | RHTO_03093 or RHTO_06596 | -
1-phosphatidyl-1D-myo-inositol 4,5-bisphosphate (1-18:2, 2-18:1) transport, cell envelope-ER membrane | 1-phosphatidyl-1D-myo-inositol 4,5-bisphosphate (1-18:2, 2-18:1) [cell envelope] ⇌ 1-phosphatidyl-1D-myo-inositol 4,5-bisphosphate (1-18:2, 2-18:1) [endoplasmic reticulum membrane] | several | - | - | -
phosphatidylinositol 4-kinase (1-18:3, 2-18:1), cell envelope | 1-phosphatidyl-1D-myo-inositol (1-18:3, 2-18:1) + ATP → 1-phosphatidyl-1D-myo-inositol 4-phosphate (1-18:3, 2-18:1) + H+ + ADP | cell envelope | - | RHTO_02338 or RHTO_02780 or RHTO_03971 | -
PI 4-P 5-kinase (1-18:3, 2-18:1), cell envelope | 1-phosphatidyl-1D-myo-inositol 4-phosphate (1-18:3, 2-18:1) + ATP → 1-phosphatidyl-1D-myo-inositol 4,5-bisphosphate (1-18:3, 2-18:1) + H+ + ADP | cell envelope | - | RHTO_00646 | -
PI 4,5-P2 phosphatase (1-18:3, 2-18:1), cell envelope | 1-phosphatidyl-1D-myo-inositol 4,5-bisphosphate (1-18:3, 2-18:1) + H2O → 1-phosphatidyl-1D-myo-inositol 4-phosphate (1-18:3, 2-18:1) + phosphate | cell envelope | - | RHTO_02964 | -
PI 4-P phosphatase (1-18:3, 2-18:1), cell envelope | 1-phosphatidyl-1D-myo-inositol 4-phosphate (1-18:3, 2-18:1) + H2O → 1-phosphatidyl-1D-myo-inositol (1-18:3, 2-18:1) + phosphate | cell envelope | - | RHTO_02964 | -
PI phospholipase B (1-18:3, 2-18:1), cell envelope | 1-phosphatidyl-1D-myo-inositol (1-18:3, 2-18:1) + H2O → 1-acylglycerophosphoinositol (18:3) + H+ + oleate | cell envelope | - | RHTO_04785 | -
LPI phospholipase B (18:3), cell envelope | 1-acylglycerophosphoinositol (18:3) + H2O → linolenate + sn-glycero-3-phosphoinositol + H+ | cell envelope | - | RHTO_04785 | -
1-phosphatidyl-1D-myo-inositol (1-18:3, 2-18:1) transport, ER membrane-cell envelope | 1-phosphatidyl-1D-myo-inositol (1-18:3, 2-18:1) [endoplasmic reticulum membrane] ⇌ 1-phosphatidyl-1D-myo-inositol (1-18:3, 2-18:1) [cell envelope] | several | - | - | -
1-phosphatidyl-1D-myo-inositol 4-phosphate (1-18:3, 2-18:1) transport, cell envelope-cytoplasm | 1-phosphatidyl-1D-myo-inositol 4-phosphate (1-18:3, 2-18:1) [cell envelope] ⇌ 1-phosphatidyl-1D-myo-inositol 4-phosphate (1-18:3, 2-18:1) [cytoplasm] | several | - | - | -
PI 4-P phosphatase (1-18:3, 2-18:1), cytoplasm | 1-phosphatidyl-1D-myo-inositol 4-phosphate (1-18:3, 2-18:1) + H2O → 1-phosphatidyl-1D-myo-inositol (1-18:3, 2-18:1) + phosphate | cytoplasm | - | RHTO_02964 | -
1-phosphatidyl-1D-myo-inositol (1-18:3, 2-18:1) transport, cytoplasm-ER membrane | 1-phosphatidyl-1D-myo-inositol (1-18:3, 2-18:1) [cytoplasm] ⇌ 1-phosphatidyl-1D-myo-inositol (1-18:3, 2-18:1) [endoplasmic reticulum membrane] | several | - | - | -
1-phosphatidyl-1D-myo-inositol (1-18:3, 2-18:1) transport, ER membrane-Golgi membrane | 1-phosphatidyl-1D-myo-inositol (1-18:3, 2-18:1) [endoplasmic reticulum membrane] ⇌ 1-phosphatidyl-1D-myo-inositol (1-18:3, 2-18:1) [Golgi membrane] | several | - | - | -
phosphatidylinositol 4-kinase (1-18:3, 2-18:1), Golgi membrane | 1-phosphatidyl-1D-myo-inositol (1-18:3, 2-18:1) + ATP → 1-phosphatidyl-1D-myo-inositol 4-phosphate (1-18:3, 2-18:1) + H+ + ADP | Golgi membrane | - | (RHTO_04987 and RHTO_02780) or RHTO_03971 | -
PI 4-P phosphatase (1-18:3, 2-18:1), Golgi membrane | 1-phosphatidyl-1D-myo-inositol 4-phosphate (1-18:3, 2-18:1) + H2O → 1-phosphatidyl-1D-myo-inositol (1-18:3, 2-18:1) + phosphate | Golgi membrane | - | RHTO_03093 or RHTO_06596 | -
1-phosphatidyl-1D-myo-inositol (1-18:3, 2-18:1) transport, ER membrane-vacuolar membrane | 1-phosphatidyl-1D-myo-inositol (1-18:3, 2-18:1) [endoplasmic reticulum membrane] ⇌ 1-phosphatidyl-1D-myo-inositol (1-18:3, 2-18:1) [vacuolar membrane] | several | - | - | -
phosphatidylinositol 4-kinase (1-18:3, 2-18:1), vacuolar membrane | 1-phosphatidyl-1D-myo-inositol (1-18:3, 2-18:1) + ATP → 1-phosphatidyl-1D-myo-inositol 4-phosphate (1-18:3, 2-18:1) + H+ + ADP | vacuolar membrane | - | RHTO_02338 | -
1-phosphatidyl-1D-myo-inositol (1-18:3, 2-18:1) transport, ER membrane-nucleus | 1-phosphatidyl-1D-myo-inositol (1-18:3, 2-18:1) [endoplasmic reticulum membrane] ⇌ 1-phosphatidyl-1D-myo-inositol (1-18:3, 2-18:1) [nucleus] | several | - | - | -
phosphatidylinositol 4-kinase (1-18:3, 2-18:1), nucleus | 1-phosphatidyl-1D-myo-inositol (1-18:3, 2-18:1) + ATP → 1-phosphatidyl-1D-myo-inositol 4-phosphate (1-18:3, 2-18:1) + ADP + H+ | nucleus | - | RHTO_02780 or RHTO_03971 | -
PI 4-P 5-kinase (1-18:3, 2-18:1), nucleus | 1-phosphatidyl-1D-myo-inositol 4-phosphate (1-18:3, 2-18:1) + ATP → 1-phosphatidyl-1D-myo-inositol 4,5-bisphosphate (1-18:3, 2-18:1) + ADP + H+ | nucleus | - | RHTO_00646 | -
PI 4,5-P2 phospholipase C (1-18:3, 2-18:1), nucleus | 1-phosphatidyl-1D-myo-inositol 4,5-bisphosphate (1-18:3, 2-18:1) + H2O → diglyceride (1-18:3, 2-18:1) + 1D-myo-inositol 1,4,5-trisphosphate + H+ | nucleus | - | RHTO_03876 | -
1-phosphatidyl-1D-myo-inositol 4,5-bisphosphate (1-18:3, 2-18:1) transport, nucleus-cytoplasm | 1-phosphatidyl-1D-myo-inositol 4,5-bisphosphate (1-18:3, 2-18:1) [nucleus] ⇌ 1-phosphatidyl-1D-myo-inositol 4,5-bisphosphate (1-18:3, 2-18:1) [cytoplasm] | several | - | - | -
PI 4,5-P2 phospholipase C (1-18:3, 2-18:1), cytoplasm | 1-phosphatidyl-1D-myo-inositol 4,5-bisphosphate (1-18:3, 2-18:1) + H2O → diglyceride (1-18:3, 2-18:1) + H+ + 1D-myo-inositol 1,4,5-trisphosphate | cytoplasm | - | RHTO_03876 | -
PI 4,5-P2 phosphatase (1-18:3, 2-18:1), cytoplasm | 1-phosphatidyl-1D-myo-inositol 4,5-bisphosphate (1-18:3, 2-18:1) + H2O → 1-phosphatidyl-1D-myo-inositol 4-phosphate (1-18:3, 2-18:1) + phosphate | cytoplasm | - | RHTO_02964 | -
1-phosphatidyl-1D-myo-inositol 4-phosphate (1-18:3, 2-18:1) SLIME rxn | 1-phosphatidyl-1D-myo-inositol 4-phosphate (1-18:3, 2-18:1) → 0.27843 C18:3 chain + 0.85907 1-phosphatidyl-1D-myo-inositol backbone + 0.28246 C18:1 chain | cytoplasm | - | - | -
1-phosphatidyl-1D-myo-inositol 4,5-bisphosphate (1-18:3, 2-18:1) transport, cell envelope-cytoplasm | 1-phosphatidyl-1D-myo-inositol 4,5-bisphosphate (1-18:3, 2-18:1) [cell envelope] ⇌ 1-phosphatidyl-1D-myo-inositol 4,5-bisphosphate (1-18:3, 2-18:1) [cytoplasm] | several | - | - | -
1-phosphatidyl-1D-myo-inositol 4,5-bisphosphate (1-18:3, 2-18:1) SLIME rxn | 1-phosphatidyl-1D-myo-inositol 4,5-bisphosphate (1-18:3, 2-18:1) → 0.27843 C18:3 chain + 0.85907 1-phosphatidyl-1D-myo-inositol backbone + 0.28246 C18:1 chain | cytoplasm | - | - | -
1-phosphatidyl-1D-myo-inositol (1-18:3, 2-18:1) SLIME rxn | 1-phosphatidyl-1D-myo-inositol (1-18:3, 2-18:1) → 0.27843 C18:3 chain + 0.85907 1-phosphatidyl-1D-myo-inositol backbone + 0.28246 C18:1 chain | cytoplasm | - | - | -
1-phosphatidyl-1D-myo-inositol 4-phosphate (1-18:3, 2-18:1) transport, cell envelope-ER membrane | 1-phosphatidyl-1D-myo-inositol 4-phosphate (1-18:3, 2-18:1) [cell envelope] ⇌ 1-phosphatidyl-1D-myo-inositol 4-phosphate (1-18:3, 2-18:1) [endoplasmic reticulum membrane] | several | - | - | -
PI 4-P phosphatase (1-18:3, 2-18:1), ER membrane | 1-phosphatidyl-1D-myo-inositol 4-phosphate (1-18:3, 2-18:1) + H2O → 1-phosphatidyl-1D-myo-inositol (1-18:3, 2-18:1) + phosphate | endoplasmic reticulum membrane | - | RHTO_03093 or RHTO_06596 | -
1-phosphatidyl-1D-myo-inositol 4,5-bisphosphate (1-18:3, 2-18:1) transport, cell envelope-ER membrane | 1-phosphatidyl-1D-myo-inositol 4,5-bisphosphate (1-18:3, 2-18:1) [cell envelope] ⇌ 1-phosphatidyl-1D-myo-inositol 4,5-bisphosphate (1-18:3, 2-18:1) [endoplasmic reticulum membrane] | several | - | - | -
phosphatidylinositol 4-kinase (1-16:0, 2-18:2), cell envelope | 1-phosphatidyl-1D-myo-inositol (1-16:0, 2-18:2) + ATP → 1-phosphatidyl-1D-myo-inositol 4-phosphate (1-16:0, 2-18:2) + H+ + ADP | cell envelope | - | RHTO_02338 or RHTO_02780 or RHTO_03971 | -
PI 4-P 5-kinase (1-16:0, 2-18:2), cell envelope | 1-phosphatidyl-1D-myo-inositol 4-phosphate (1-16:0, 2-18:2) + ATP → 1-phosphatidyl-1D-myo-inositol 4,5-bisphosphate (1-16:0, 2-18:2) + H+ + ADP | cell envelope | - | RHTO_00646 | -
PI 4,5-P2 phosphatase (1-16:0, 2-18:2), cell envelope | 1-phosphatidyl-1D-myo-inositol 4,5-bisphosphate (1-16:0, 2-18:2) + H2O → 1-phosphatidyl-1D-myo-inositol 4-phosphate (1-16:0, 2-18:2) + phosphate | cell envelope | - | RHTO_02964 | -
PI 4-P phosphatase (1-16:0, 2-18:2), cell envelope | 1-phosphatidyl-1D-myo-inositol 4-phosphate (1-16:0, 2-18:2) + H2O → 1-phosphatidyl-1D-myo-inositol (1-16:0, 2-18:2) + phosphate | cell envelope | - | RHTO_02964 | -
PI phospholipase B (1-16:0, 2-18:2), cell envelope | 1-phosphatidyl-1D-myo-inositol (1-16:0, 2-18:2) + H2O → linoleate + H+ + 1-acylglycerophosphoinositol (16:0) | cell envelope | - | RHTO_04785 | -
1-phosphatidyl-1D-myo-inositol (1-16:0, 2-18:2) transport, ER membrane-cell envelope | 1-phosphatidyl-1D-myo-inositol (1-16:0, 2-18:2) [endoplasmic reticulum membrane] ⇌ 1-phosphatidyl-1D-myo-inositol (1-16:0, 2-18:2) [cell envelope] | several | - | - | -
1-phosphatidyl-1D-myo-inositol 4-phosphate (1-16:0, 2-18:2) transport, cell envelope-cytoplasm | 1-phosphatidyl-1D-myo-inositol 4-phosphate (1-16:0, 2-18:2) [cell envelope] ⇌ 1-phosphatidyl-1D-myo-inositol 4-phosphate (1-16:0, 2-18:2) [cytoplasm] | several | - | - | -
PI 4-P phosphatase (1-16:0, 2-18:2), cytoplasm | 1-phosphatidyl-1D-myo-inositol 4-phosphate (1-16:0, 2-18:2) + H2O → 1-phosphatidyl-1D-myo-inositol (1-16:0, 2-18:2) + phosphate | cytoplasm | - | RHTO_02964 | -
1-phosphatidyl-1D-myo-inositol (1-16:0, 2-18:2) transport, cytoplasm-ER membrane | 1-phosphatidyl-1D-myo-inositol (1-16:0, 2-18:2) [cytoplasm] ⇌ 1-phosphatidyl-1D-myo-inositol (1-16:0, 2-18:2) [endoplasmic reticulum membrane] | several | - | - | -
1-phosphatidyl-1D-myo-inositol (1-16:0, 2-18:2) transport, ER membrane-Golgi membrane | 1-phosphatidyl-1D-myo-inositol (1-16:0, 2-18:2) [endoplasmic reticulum membrane] ⇌ 1-phosphatidyl-1D-myo-inositol (1-16:0, 2-18:2) [Golgi membrane] | several | - | - | -
phosphatidylinositol 4-kinase (1-16:0, 2-18:2), Golgi membrane | 1-phosphatidyl-1D-myo-inositol (1-16:0, 2-18:2) + ATP → 1-phosphatidyl-1D-myo-inositol 4-phosphate (1-16:0, 2-18:2) + H+ + ADP | Golgi membrane | - | (RHTO_04987 and RHTO_02780) or RHTO_03971 | -
PI 4-P phosphatase (1-16:0, 2-18:2), Golgi membrane | 1-phosphatidyl-1D-myo-inositol 4-phosphate (1-16:0, 2-18:2) + H2O → 1-phosphatidyl-1D-myo-inositol (1-16:0, 2-18:2) + phosphate | Golgi membrane | - | RHTO_03093 or RHTO_06596 | -
1-phosphatidyl-1D-myo-inositol (1-16:0, 2-18:2) transport, ER membrane-vacuolar membrane | 1-phosphatidyl-1D-myo-inositol (1-16:0, 2-18:2) [endoplasmic reticulum membrane] ⇌ 1-phosphatidyl-1D-myo-inositol (1-16:0, 2-18:2) [vacuolar membrane] | several | - | - | -
phosphatidylinositol 4-kinase (1-16:0, 2-18:2), vacuolar membrane | 1-phosphatidyl-1D-myo-inositol (1-16:0, 2-18:2) + ATP → 1-phosphatidyl-1D-myo-inositol 4-phosphate (1-16:0, 2-18:2) + H+ + ADP | vacuolar membrane | - | RHTO_02338 | -
1-phosphatidyl-1D-myo-inositol (1-16:0, 2-18:2) transport, ER membrane-nucleus | 1-phosphatidyl-1D-myo-inositol (1-16:0, 2-18:2) [endoplasmic reticulum membrane] ⇌ 1-phosphatidyl-1D-myo-inositol (1-16:0, 2-18:2) [nucleus] | several | - | - | -
phosphatidylinositol 4-kinase (1-16:0, 2-18:2), nucleus | 1-phosphatidyl-1D-myo-inositol (1-16:0, 2-18:2) + ATP → 1-phosphatidyl-1D-myo-inositol 4-phosphate (1-16:0, 2-18:2) + ADP + H+ | nucleus | - | RHTO_02780 or RHTO_03971 | -
PI 4-P 5-kinase (1-16:0, 2-18:2), nucleus | 1-phosphatidyl-1D-myo-inositol 4-phosphate (1-16:0, 2-18:2) + ATP → 1-phosphatidyl-1D-myo-inositol 4,5-bisphosphate (1-16:0, 2-18:2) + ADP + H+ | nucleus | - | RHTO_00646 | -
PI 4,5-P2 phospholipase C (1-16:0, 2-18:2), nucleus | 1-phosphatidyl-1D-myo-inositol 4,5-bisphosphate (1-16:0, 2-18:2) + H2O → diglyceride (1-16:0, 2-18:2) + 1D-myo-inositol 1,4,5-trisphosphate + H+ | nucleus | - | RHTO_03876 | -
1-phosphatidyl-1D-myo-inositol 4,5-bisphosphate (1-16:0, 2-18:2) transport, nucleus-cytoplasm | 1-phosphatidyl-1D-myo-inositol 4,5-bisphosphate (1-16:0, 2-18:2) [nucleus] ⇌ 1-phosphatidyl-1D-myo-inositol 4,5-bisphosphate (1-16:0, 2-18:2) [cytoplasm] | several | - | - | -
PI 4,5-P2 phospholipase C (1-16:0, 2-18:2), cytoplasm | 1-phosphatidyl-1D-myo-inositol 4,5-bisphosphate (1-16:0, 2-18:2) + H2O → diglyceride (1-16:0, 2-18:2) + H+ + 1D-myo-inositol 1,4,5-trisphosphate | cytoplasm | - | RHTO_03876 | -
PI 4,5-P2 phosphatase (1-16:0, 2-18:2), cytoplasm | 1-phosphatidyl-1D-myo-inositol 4,5-bisphosphate (1-16:0, 2-18:2) + H2O → 1-phosphatidyl-1D-myo-inositol 4-phosphate (1-16:0, 2-18:2) + phosphate | cytoplasm | - | RHTO_02964 | -
1-phosphatidyl-1D-myo-inositol 4-phosphate (1-16:0, 2-18:2) SLIME rxn | 1-phosphatidyl-1D-myo-inositol 4-phosphate (1-16:0, 2-18:2) → 0.28044 C18:2 chain + 0.83504 1-phosphatidyl-1D-myo-inositol backbone + 0.25642 C16:0 chain | cytoplasm | - | - | -
1-phosphatidyl-1D-myo-inositol 4,5-bisphosphate (1-16:0, 2-18:2) transport, cell envelope-cytoplasm | 1-phosphatidyl-1D-myo-inositol 4,5-bisphosphate (1-16:0, 2-18:2) [cell envelope] ⇌ 1-phosphatidyl-1D-myo-inositol 4,5-bisphosphate (1-16:0, 2-18:2) [cytoplasm] | several | - | - | -
1-phosphatidyl-1D-myo-inositol 4,5-bisphosphate (1-16:0, 2-18:2) SLIME rxn | 1-phosphatidyl-1D-myo-inositol 4,5-bisphosphate (1-16:0, 2-18:2) → 0.28044 C18:2 chain + 0.83504 1-phosphatidyl-1D-myo-inositol backbone + 0.25642 C16:0 chain | cytoplasm | - | - | -
1-phosphatidyl-1D-myo-inositol (1-16:0, 2-18:2) SLIME rxn | 1-phosphatidyl-1D-myo-inositol (1-16:0, 2-18:2) → 0.28044 C18:2 chain + 0.83504 1-phosphatidyl-1D-myo-inositol backbone + 0.25642 C16:0 chain | cytoplasm | - | - | -
1-phosphatidyl-1D-myo-inositol 4-phosphate (1-16:0, 2-18:2) transport, cell envelope-ER membrane | 1-phosphatidyl-1D-myo-inositol 4-phosphate (1-16:0, 2-18:2) [cell envelope] ⇌ 1-phosphatidyl-1D-myo-inositol 4-phosphate (1-16:0, 2-18:2) [endoplasmic reticulum membrane] | several | - | - | -
PI 4-P phosphatase (1-16:0, 2-18:2), ER membrane | 1-phosphatidyl-1D-myo-inositol 4-phosphate (1-16:0, 2-18:2) + H2O → 1-phosphatidyl-1D-myo-inositol (1-16:0, 2-18:2) + phosphate | endoplasmic reticulum membrane | - | RHTO_03093 or RHTO_06596 | -